Glyoxylate and dicarboxylate metabolism - Carcharhinus amblyrhynchos (grey reef shark)
KEGG pathway camb00630
Organism: Carcharhinus amblyrhynchos (grey reef shark)
The steps and any description are KEGG's general ones. This genome's genes are matched to them by orthology.
Only part of this genome's gene assignments is listed here.
Class: Metabolism > Carbohydrate metabolism

[Reactions]
  Propanoyl-CoA => (S)-Methylmalonyl-CoA. ATP + Propanoyl-CoA + HCO3- <=> ADP + Orthophosphate + (S)-Methylmalonyl-CoA (R01859, EC 6.4.1.3). Catalysed by propionyl-CoA carboxylase beta subunit: pccb (145340902).
  (R)-Methylmalonyl-CoA <=> Succinyl-CoA (R00833, EC 5.4.99.2). Catalysed by methylmalonyl-CoA mutase: mmut (145344966).
  Hydroxypyruvate => D-Glycerate. D-Glycerate + NAD+ <=> Hydroxypyruvate + NADH + H+ (R01388, EC 1.1.1.81). Catalysed by glyoxylate/hydroxypyruvate reductase: LOC145342965 (145342965).
  Hydroxypyruvate => D-Glycerate. D-Glycerate + NADP+ <=> Hydroxypyruvate + NADPH + H+ (R01392, EC 1.1.1.79, 1.1.1.81). Catalysed by glyoxylate/hydroxypyruvate reductase: LOC145342965.
  Glycine => Ammonia. Glycine + Tetrahydrofolate + NAD+ <=> 5,10-Methylenetetrahydrofolate + Ammonia + CO2 + NADH + H+ (R01221, EC 1.4.1.27). Catalysed by dihydrolipoyl dehydrogenase: dld (145355254).
  Citrate <=> cis-Aconitate. Citrate <=> cis-Aconitate + H2O (R01325, EC 4.2.1.3). Catalysed by aconitate hydratase: aco1 (145342870), aco2 (145361654).
  cis-Aconitate <=> Isocitrate. Isocitrate <=> cis-Aconitate + H2O (R01900, EC 4.2.1.3). Catalysed by aconitate hydratase: aco1, aco2.
  (S)-Malate <=> Oxaloacetate. (S)-Malate + NAD+ <=> Oxaloacetate + NADH + H+ (R00342, EC 1.1.1.37). Catalysed by malate dehydrogenase: mdh2 (145357242).
  Glycolate <=> Glyoxylate. Glycolate + NADP+ <=> Glyoxylate + NADPH + H+ (R00465, EC 1.1.1.79). Catalysed by glyoxylate/hydroxypyruvate reductase: LOC145342965.
  Acetate => Acetyl-CoA. ATP + Acetate + CoA <=> AMP + Diphosphate + Acetyl-CoA (R00235, EC 6.2.1.1). Catalysed by acetyl-CoA synthetase: acss2 (145353878).
